# Amino acid metabolism > biosynthesis > aspartate family > aspartate-derived amino acids > methionine > transsulfuration pathway > cystathionine beta-lyase

Organism: Musa acuminata
Source: MapMan bin assignment (PLAZA 5.0)

Genes assigned to this bin (1):
- Ma07_g24670

Identifier: 4.1.2.2.6.1.2
Parent bin: Amino acid metabolism > biosynthesis > aspartate family > aspartate-derived amino acids > methionine > transsulfuration pathway
